Pathway: Viral life cycle - HIV-1 - Streptomyces pristinaespiralis
KEGG pathway spri03250
Organism: Streptomyces pristinaespiralis (Prokaryotes > Bacteria > Actinomycetota > Streptomyces)
The steps and any description are KEGG's general ones. This genome's genes are matched to them by orthology.
Class: Genetic Information Processing > Information processing in viruses

Genes
  SPRI_3752: cyclophilin [K03767; EC 5.2.1.8]
